Alternate Carbon Metabolism in Woodsholea maritima DSM 17123
Subsystem of EMBL GEMs Woodsholea maritima DSM 17123, a genome-scale metabolic model of Woodsholea maritima DSM 17123. It holds 46 reactions and 38 genes.
The model file names no subsystems; reactions are grouped by the subsystem or pathway that their identifiers have in BiGG, VMH, KEGG or MetaCyc, so a group may be only a fragment of its pathway.

- 3-hydroxycinnamic acid + H+ + Nicotinamide adenine dinucleotide - reduced + O2 → 2,3-dihydroxicinnamic acid + H2O + Nicotinamide adenine dinucleotide in the cytosol. 3-hydroxycinnamate hydroxylase (EC 1.14.13.127), no gene assigned.
- 2,3-dihydroxicinnamic acid + O2 → H+ + 2-hydroxy-6-ketononatrienedioate in the cytosol. 2,3-dihydroxycinnamate 1,2-dioxygenase (EC 1.13.11.16), no gene assigned.
- H2O + 2-hydroxy-6-ketononatrienedioate → Fumarate + H+ + 2-Oxopent-4-enoate in the cytosol. 2-hydroxy-6-ketononotrienedioate hydrolase (EC 3.7.1.14), encoded by WP_019961650.1.
- 5-Dehydro-D-gluconate + H+ + Nicotinamide adenine dinucleotide phosphate - reduced ⇌ D-Gluconate + Nicotinamide adenine dinucleotide phosphate in the cytosol. 5-dehydro-D-gluconate reductase (EC 1.1.1.69), encoded by WP_019960925.1.
- D-Ribulose 5-phosphate ⇌ D-Arabinose 5-phosphate in the cytosol. Arabinose-5-phosphate isomerase (EC 5.3.1.13), encoded by WP_019960976.1.
- ATP + Coenzyme A + Propionate (n-C3:0) → ADP + Phosphate + Propanoyl-CoA in the cytosol. Acetate-CoA ligase (ADP-forming) (EC 6.2.1.13), encoded by WP_019960748.1.
- 2-Oxobutanoate + Coenzyme A + Ferredoxin (oxidized form 4:2) ⇌ CO2 + H+ + Propanoyl-CoA + Ferredoxin (reduced form 4:2) in the cytosol. Pyruvate synthase, no gene assigned.
- 4-Methyl-2-oxopentanoate + Coenzyme A + Ferredoxin (oxidized form 4:2) ⇌ CO2 + H+ + Isovaleryl-CoA + Ferredoxin (reduced form 4:2) in the cytosol. 4-methyl-2-oxopentaoate dehydrogenase (ferredoxin), no gene assigned.
- 3-Methyl-2-oxobutanoate + Coenzyme A + Ferredoxin (oxidized form 4:2) ⇌ CO2 + H+ + Isobutyryl-CoA + Ferredoxin (reduced form 4:2) in the cytosol. 3-methyl-2-oxobutanoate dehydrogenase (ferredoxin), no gene assigned.
- (S)-3-Methyl-2-oxopentanoate + Coenzyme A + Ferredoxin (oxidized form 4:2) ⇌ CO2 + H+ + 2-Methylbutanoyl-CoA + Ferredoxin (reduced form 4:2) in the cytosol. 3-methyl-2-oxopentanoate dehydrogenase (ferredoxin), no gene assigned.
- Succinyl-CoA + 3-Methylbutanoic acid ⇌ Succinate + Isovaleryl-CoA in the cytosol. 3-oxoacid CoA-transferase (Succinyl-CoA: 3-methylbutanoate), no gene assigned.
- N-acetylmuramate 6-phosphate + H2O → N-Acetyl-D-glucosamine 6-phosphate + D-Lactate in the cytosol. N-acetylmuramate 6-phosphate hydrolase (EC 4.2.1.126), no gene assigned.
- N-Acetyl-D-glucosamine 6-phosphate + H2O → Acetate + D-Glucosamine 6-phosphate in the cytosol. N-acetylglucosamine-6-phosphate deacetylase (EC 3.5.1.25), encoded by WP_019960171.1.
- D-Glyceraldehyde + H+ + Nicotinamide adenine dinucleotide - reduced ⇌ Glycerol + Nicotinamide adenine dinucleotide in the cytosol. Alcohol dehydrogenase (glycerol) (EC 1.1.1.72), encoded by WP_019960827.1.
- Allantoate + 2 H+ + 2 H2O → CO2 + 2 Ammonium + (-)-Ureidoglycolate in the cytosol. Allantoate amidohydrolase (EC 3.5.3.9), encoded by WP_019961928.1.
- D Arabinose ⇌ D-Ribulose in the cytosol. L-fucose isomerase (EC 5.3.1.3), encoded by WP_019960393.1.
- L-Arabinose ⇌ L-Ribulose in the cytosol. L-arabinose isomerase (EC 5.3.1.4), no gene assigned.
- ATP + L-Ribulose → ADP + H+ + L-Ribulose 5-phosphate in the cytosol. L-ribulokinase (L-ribulose) (EC 2.7.1.16), no gene assigned.
- L-Ribulose 5-phosphate ⇌ D-Xylulose 5-phosphate in the cytosol. L-ribulose-phosphate 4-epimerase (EC 5.1.3.4), encoded by WP_019961552.1.
- H2O + Cyclic diguanosine monophosphate → H+ + 5-Phosphoguanylyl(3->5)guanosine in the cytosol. 3,5-cyclic-nucleotide phosphodiesterase, encoded by WP_019960708.1 or WP_019961312.1 or WP_019961738.1 or WP_019961805.1 or WP_019961990.1.
- D-tartrate → H2O + Oxaloacetate in the cytosol. D(-)-tartrate dehydratase (EC 4.2.1.81), encoded by WP_019961320.1.
- H2O + Sucrose 6-phosphate → D-Fructose + D-Glucose 6-phosphate in the cytosol. Beta-fructofuranosidase (EC 3.2.1.26), no gene assigned.
- ATP + D-Fructose → ADP + D-Fructose 6-phosphate + H+ in the cytosol. Hexokinase (D-fructose:ATP) (EC 2.7.1.4), encoded by WP_019960707.1 or WP_026354015.1.
- D-Mannose 6-phosphate ⇌ D-Fructose 6-phosphate in the cytosol. Mannose-6-phosphate isomerase (EC 5.3.1.8), encoded by WP_083918619.1 or WP_083918621.1.
- Formyl-CoA + Oxalate ⇌ Formate + Oxalyl-CoA in the cytosol. Formyl-CoA Transferase (EC 2.8.3.16), encoded by WP_019961526.1.
- ATP + D-Fructose 1-phosphate → ADP + D-Fructose 1,6-bisphosphate + H+ in the cytosol. Fructose-1-phosphate kinase (EC 2.7.1.56), no gene assigned.
- Glycerol 3-phosphate + Nicotinamide adenine dinucleotide phosphate ⇌ Dihydroxyacetone phosphate + H+ + Nicotinamide adenine dinucleotide phosphate - reduced in the cytosol. Glycerol-3-phosphate dehydrogenase (NADP) (EC 1.1.1.94), encoded by WP_019960716.1.
- Dihydroxyacetone phosphate + H2O → Dihydroxyacetone + Phosphate in the cytosol. Alkaline phosphatase (EC 3.1.3.2), encoded by WP_019959937.1.
- Dihydroxyacetone + Phosphoenolpyruvate → Dihydroxyacetone phosphate + Pyruvate in the cytosol. Dihydroxyacetone phosphotransferase (EC 2.7.1.121), no gene assigned.
- Glycerol 3-phosphate + H2O → Glycerol + Phosphate in the cytosol. Glycerol-3-phosphatase (EC 3.1.3.21), encoded by WP_019960119.1.
- Beta D-Galactose → D-Galactose in the periplasm. Aldose-1-epimerase (EC 5.1.3.3), encoded by WP_019962250.1.
- ATP + D-Mannose → ADP + H+ + D-Mannose 6-phosphate in the cytosol. Hexokinase (D-mannose:ATP) (EC 2.7.1.7), no gene assigned.
- D-Mannose 1-phosphate ⇌ D-Mannose 6-phosphate in the cytosol. Phosphomannomutase (EC 5.4.2.8), encoded by WP_019960977.1.
- 4-Hydroxy-2-oxopentanoate → Acetaldehyde + Pyruvate in the cytosol. 4-hydroxy-2-oxopentanoate aldolase (EC 4.1.3.39), encoded by WP_019959648.1.
- Acetaldehyde + H2O + Nicotinamide adenine dinucleotide → Acetate + 2 H+ + Nicotinamide adenine dinucleotide - reduced in the cytosol. Aldehyde dehydrogenase (acetaldehyde, NAD) (EC 1.2.1.5), encoded by WP_019960128.1.
- Myo-Inositol + Nicotinamide adenine dinucleotide phosphate ⇌ H+ + Nicotinamide adenine dinucleotide phosphate - reduced + 2-Inosose in the cytosol. Ketoinositol reductase, encoded by WP_019960902.1.
- H2O + L-Lactaldehyde + Nicotinamide adenine dinucleotide → 2 H+ + L-Lactate + Nicotinamide adenine dinucleotide - reduced in the cytosol. Lactaldehyde dehydrogenase (EC 1.2.1.22), encoded by WP_019960827.1.
- 2-Methylcitrate → Cis-2-Methylaconitate + H2O in the cytosol. 2-methylcitrate dehydratase (EC 4.2.1.79), no gene assigned.
- Cis-2-Methylaconitate + H2O ⇌ Methylisocitrate in the cytosol. 2-methylisocitrate dehydratase (EC 4.2.1.99), encoded by WP_019960303.1.
- Succinyl-CoA → (R)-Methylmalonyl-CoA in the cytosol. Methylmalonyl-CoA mutase (EC 5.4.99.2), encoded by WP_019961967.1 and WP_019961968.1.
- (R)-Methylmalonyl-CoA ⇌ (S)-Methylmalonyl-CoA in the cytosol. Methylmalonyl-CoA epimerase (EC 5.1.99.1), encoded by WP_019961763.1 or WP_019961866.1.
- 2-Phosphoglycolate + H2O → Glycolate + Phosphate in the cytosol. Phosphoglycolate phosphatase (EC 3.1.3.18), encoded by WP_019961949.1 or WP_019962399.1.
- Glycolate + Menaquinone 8 → Glyoxylate + Menaquinol 8 in the cytosol. Glycolate oxidase, no gene assigned.
- 2-Demethylmenaquinone 8 + Glycolate → 2-Demethylmenaquinol 8 + Glyoxylate in the cytosol. Glycolate oxidase, no gene assigned.
- 2-Hydroxy-3-oxopropanoate + H+ + Nicotinamide adenine dinucleotide - reduced ⇌ (R)-Glycerate + Nicotinamide adenine dinucleotide in the cytosol. Tartronate semialdehyde reductase (EC 1.1.1.60), encoded by WP_019961699.1.
- UDPglucose ⇌ UDPgalactose in the cytosol. UDPglucose 4-epimerase (EC 5.1.3.2), encoded by WP_019959642.1 or WP_019960503.1.